C5-Branched dibasic acid metabolism - Salinivibrio proteolyticus
KEGG pathway spro00660
Organism: Salinivibrio proteolyticus (Prokaryotes > Bacteria > other Gammaproteobacteria > Salinivibrio)
The steps and any description are KEGG's general ones. This genome's genes are matched to them by orthology.
Class: Metabolism > Carbohydrate metabolism

Isoleucine biosynthesis, pyruvate => 2-oxobutanoate (module M00535, partly present):
1. Pyruvate => (R)-2-Methylmalate. Reaction R07399. No gene is listed for this step.
2. (R)-2-Methylmalate <=> 2-Methylmaleate. (R)-2-Methylmalate <=> 2-Methylmaleate + H2O (R03896, EC 4.2.1.35). Catalysed by 3-isopropylmalate/(R)-2-methylmalate dehydratase large subunit: leuC (N7E60_12310); 3-isopropylmalate/(R)-2-methylmalate dehydratase small subunit: leuD (N7E60_12315).
3. 2-Methylmaleate <=> D-erythro-3-Methylmalate. 2-Methylmaleate + H2O <=> D-erythro-3-Methylmalate (R03898, EC 4.2.1.35). Catalysed by 3-isopropylmalate/(R)-2-methylmalate dehydratase large subunit: leuC; 3-isopropylmalate/(R)-2-methylmalate dehydratase small subunit: leuD.
4. D-erythro-3-Methylmalate <=> 2-Oxobutanoate. 2-Oxobutanoate + CO2 + NADH + H+ <=> D-erythro-3-Methylmalate + NAD+ (R00994, EC 1.1.1.85). Catalysed by 3-isopropylmalate dehydrogenase: leuB (N7E60_12305).

Further reactions:
Pyruvate => (S)-2-Acetolactate. (S)-2-Acetolactate + CO2 <=> 2 Pyruvate (R00226, EC 2.2.1.6). Catalysed by acetolactate synthase I/II/III large subunit: alsS (N7E60_06060), N7E60_12280, ilvG (N7E60_13825); acetolactate synthase I/III small subunit: ilvN (N7E60_12275); acetolactate synthase II small subunit: ilvM (N7E60_13830).
(S)-2-Acetolactate => (R)-Acetoin. (S)-2-Acetolactate <=> (R)-Acetoin + CO2 (R02948, EC 4.1.1.5). Catalysed by acetolactate decarboxylase: budA (N7E60_06065).
Itaconate <=> Itaconyl-CoA. ATP + Itaconate + CoA <=> ADP + Orthophosphate + Itaconyl-CoA (R02404, EC 6.2.1.5). Catalysed by succinyl-CoA synthetase alpha subunit: sucD (N7E60_05140); succinyl-CoA synthetase beta subunit: sucC (N7E60_05135).
